# Spliceosome - Polypterus senegalus (gray bichir)
KEGG pathway psex03040
Organism: Polypterus senegalus (gray bichir) (Eukaryotes > Animals > Fishes > other Actinopterygii)
Projected from a reference pathway through KEGG orthologs, so not all of it need apply to this organism.
Class: Genetic Information Processing > Transcription

## Genes
* 120535924: heat shock cognate 71 kDa protein-like [K03283]
* 120538038: heat shock 70 kDa protein [K03283]
* 120538039: heat shock 70 kDa protein-like isoform X1 [K03283]
* 120538043: heat shock 70 kDa protein-like [K03283]
* snw1 (120519099): SNW domain-containing protein 1 [K06063]
* ppie (120517663): peptidyl-prolyl isomerase E (cyclophilin E) [K09564; EC 5.2.1.8]
* ppih (120530899): peptidyl-prolyl isomerase H (cyclophilin H) [K09567; EC 5.2.1.8]
* prpf19 (120538096): pre-mRNA-processing factor 19 [K10599; EC 2.3.2.27]
* snrpb (120514417): small nuclear ribonucleoprotein B and B' [K11086]
* snrpd1 (120515951): small nuclear ribonucleoprotein D1 [K11087]
* 120540936: small nuclear ribonucleoprotein D3 [K11088]
* snrpa (120538719): U1 small nuclear ribonucleoprotein A [K11091]
* snrpa1 (120541239): U2 small nuclear ribonucleoprotein A' [K11092]
* snrnp70 (120542300): U1 small nuclear ribonucleoprotein 70kDa [K11093]
* snrpb2 (120516802): U2 small nuclear ribonucleoprotein B'' [K11094]
* snrpc (120525950): U1 small nuclear ribonucleoprotein C [K11095]
* snrpd2 (120538701): small nuclear ribonucleoprotein D2 [K11096]
* snrpe (120525852): small nuclear ribonucleoprotein E [K11097]
* snrpf (120540825): small nuclear ribonucleoprotein F [K11098]
* snrpg (120538849): small nuclear ribonucleoprotein G [K11099]
* sart1 (120539216): U4/U6.U5 tri-snRNP-associated protein 1 [K11984]
* lsm2 (120539644): U6 snRNA-associated Sm-like protein LSm2 [K12621]
* lsm3 (120541130): U6 snRNA-associated Sm-like protein LSm3 [K12622]
* lsm4 (120537922): U6 snRNA-associated Sm-like protein LSm4 [K12623]
* lsm5 (120529403): U6 snRNA-associated Sm-like protein LSm5 [K12624]
* lsm6 (120527120): U6 snRNA-associated Sm-like protein LSm6 [K12625]
* lsm7 (120537670): U6 snRNA-associated Sm-like protein LSm7 [K12626]
* lsm8 (120534117): U6 snRNA-associated Sm-like protein LSm8 [K12627]
* prpf4 (120542994): U4/U6 small nuclear ribonucleoprotein PRP4 [K12662]
* ppil1 (120526224): peptidyl-prolyl cis-trans isomerase-like 1 [K12733; EC 5.2.1.8]
* 120524879: heterogeneous nuclear ribonucleoprotein A1/A3 [K12741]
* hnrnpa3 (120531883): heterogeneous nuclear ribonucleoprotein A1/A3 [K12741]
* ddx46 (120542188): ATP-dependent RNA helicase DDX46/PRP5 [K12811; EC 5.6.2.7]
* ddx39b (120539017): ATP-dependent RNA helicase UAP56/SUB2 [K12812; EC 5.6.2.7]
* dhx16 (120539029): pre-mRNA-splicing factor ATP-dependent RNA helicase DHX16 [K12813; EC 5.6.2.6]
* dhx38 (120535453): pre-mRNA-splicing factor ATP-dependent RNA helicase DHX38/PRP16 [K12815; EC 5.6.2.6]
* cdc40 (120525538): pre-mRNA-processing factor 17 [K12816]
* prpf18 (120534157): pre-mRNA-splicing factor 18 [K12817]
* dhx8 (120521514): ATP-dependent RNA helicase DHX8/PRP22 [K12818; EC 5.6.2.6]
* slu7 (120542093): pre-mRNA-processing factor SLU7 [K12819]
* dhx15 (120527774): pre-mRNA-splicing factor ATP-dependent RNA helicase DHX15/PRP43 [K12820; EC 5.6.2.6]
* 120524858: pre-mRNA-processing factor 40 [K12821]
* prpf40a (120531740): pre-mRNA-processing factor 40 [K12821]
* 120518374: RNA-binding protein 25 [K12822]
* ddx5 (120517134): ATP-dependent RNA helicase DDX5/DBP2 [K12823; EC 5.6.2.7]
* 120543052: transcription elongation regulator 1 [K12824]
* sf3a1 (120541006): splicing factor 3A subunit 1 [K12825]
* sf3a2 (120537737): splicing factor 3A subunit 2 [K12826]
* sf3a3 (120517473): splicing factor 3A subunit 3 [K12827]
* sf3b1 (120530991): splicing factor 3B subunit 1 [K12828]
* sf3b2 (120539249): splicing factor 3B subunit 2 [K12829]
* sf3b3 (120535187): splicing factor 3B subunit 3 [K12830]
* sf3b4 (120527660): splicing factor 3B subunit 4 [K12831]
* sf3b5 (120525705): splicing factor 3B subunit 5 [K12832]
* sf3b6 (120526069): pre-mRNA branch site protein p14 [K12833]
* phf5a (120536914): PHD finger-like domain-containing protein 5A [K12834]
* ddx42 (120517513): ATP-dependent RNA helicase DDX42 [K12835; EC 5.6.2.7]
* u2af1 (120523079): splicing factor U2AF 35 kDa subunit [K12836]
* puf60b (120529688): poly(U)-binding-splicing factor PUF60 [K12838]
* rbm17 (120534078): splicing factor 45 [K12840]
* cherp (120537805): calcium homeostasis endoplasmic reticulum protein [K12841]
* 120533551: U2-associated protein SR140 [K12842]
* zgc:163098 (120537506): U2-associated protein SR140 [K12842]
* prpf3 (120538122): U4/U6 small nuclear ribonucleoprotein PRP3 [K12843]
* prpf31 (120518674): U4/U6 small nuclear ribonucleoprotein PRP31 [K12844]
* snu13a (120542790): U4/U6 small nuclear ribonucleoprotein SNU13 [K12845]
* snrnp27 (120538864): U4/U6.U5 tri-snRNP-associated protein 3 [K12846]
* usp39 (120538948): U4/U6.U5 tri-snRNP-associated protein 2 [K12847]
* zmat2 (120542538): U4/U6.U5 tri-snRNP component SNU23 [K12848]
* prpf38a (120514403): pre-mRNA-splicing factor 38A [K12849]
* prpf38b (120514580): pre-mRNA-splicing factor 38B [K12850]
* eftud2 (120517322): 116 kDa U5 small nuclear ribonucleoprotein component [K12852]
* snrnp200 (120538588): pre-mRNA-splicing helicase BRR2 [K12854; EC 5.6.2.6]
* prpf6 (120514454): pre-mRNA-processing factor 6 [K12855]
* prpf8 (120531566): pre-mRNA-processing factor 8 [K12856]
* snrnp40 (120517089): Prp8 binding protein [K12857]
* ddx23 (120524820): ATP-dependent RNA helicase DDX23/PRP28 [K12858; EC 5.6.2.7]
* txnl4a (120515853): U5 snRNP protein, DIM1 family [K12859]
* cdc5l (120526310): cell division cycle 5-like protein [K12860]
* bcas2 (120525190): pre-mRNA-splicing factor SPF27 [K12861]
* plrg1 (120527152): pleiotropic regulator 1 [K12862]
* cwc15 (120523094): protein CWC15 [K12863]
* ctnnbl1 (120538008): beta-catenin-like protein 1 [K12864]
* pqbp1 (120542887): polyglutamine-binding protein 1 [K12865]
* wbp11 (120537081): WW domain-binding protein 11 [K12866]
* xab2 (120539972): pre-mRNA-splicing factor SYF1 [K12867]
* syf2 (120517935): pre-mRNA-splicing factor SYF2 [K12868]
* isy1 (120540635): pre-mRNA-splicing factor ISY1 [K12870]
* ccdc12 (120515817): coiled-coil domain-containing protein 12 [K12871]
* rbm22 (120542042): pre-mRNA-splicing factor RBM22/SLT11 [K12872]
* bud31 (120542768): bud site selection protein 31 [K12873]
* aqr (120519047): intron-binding protein aquarius [K12874]
* rbm8a (120527621): RNA-binding protein 8A [K12876]
* magoh (120514960): protein mago nashi [K12877]
* thoc1 (120530312): THO complex subunit 1 [K12878]
* thoc2 (120537397): THO complex subunit 2 [K12879]
* thoc3 (120542866): THO complex subunit 3 [K12880]
* alyref (120517144): THO complex subunit 4 [K12881]
* ncbp1 (120532251): nuclear cap-binding protein subunit 1 [K12882]
* ncbp2 (120532372): nuclear cap-binding protein subunit 2 [K12883]
* hnrnpcb (120523660): heterogeneous nuclear ribonucleoprotein C1/C2 [K12884]
* rbmx (120537314): heterogeneous nuclear ribonucleoprotein G [K12885]
* hnrnpk (120527321): heterogeneous nuclear ribonucleoprotein K [K12886]
* hnrnpm (120537789): heterogeneous nuclear ribonucleoprotein M [K12887]
* hnrnpua (120525998): heterogeneous nuclear ribonucleoprotein U [K12888]
* 120531651: serine/arginine-rich splicing factor 1 [K12890]
* srsf2b (120517108): serine/arginine-rich splicing factor 2/8 [K12891]
* 120517457: serine/arginine-rich splicing factor 4/5/6 [K12893]
* srsf5a (120518436): serine/arginine-rich splicing factor 4/5/6 [K12893]
* srsf5b (120519083): serine/arginine-rich splicing factor 4/5/6 [K12893]
* 120521035: serine/arginine-rich splicing factor 4/5/6 [K12893]
* 120516939: serine/arginine-rich splicing factor 7 [K12896]
* srsf7a (120540167): serine/arginine-rich splicing factor 7 [K12896]
* tra2a (120516075): transformer-2 protein [K12897]
* tra2b (120531180): transformer-2 protein [K12897]
* srsf10a (120517526): serine/arginine-rich splicing factor 10 [K12900]
* eif4a3 (120516462): ATP-dependent RNA helicase [K13025; EC 5.6.2.7]
* sf1 (120539270): splicing factor 1 [K13095]
* gpkow (120543059): G patch domain and KOW motifs-containing protein [K13101]
* bud13 (120536060): pre-mRNA-splicing factor CWC26 [K13106]
* rbmx2 (120537213): RNA-binding motif protein, X-linked 2 [K13107]
* snip1 (120517323): smad nuclear-interacting protein 1 [K13108]
* thoc5 (120541032): THO complex subunit 5 [K13174]
* thoc6 (120536596): THO complex subunit 6 [K13175]
* thoc7 (120540442): THO complex subunit 7 [K13176]
* 120515297: U2 spliceosomal RNA [K14277]
* 120516209: U2 spliceosomal RNA [K14277]
* 120517047: U2 spliceosomal RNA [K14277]
* 120517063: U2 spliceosomal RNA [K14277]
* 120519194: U2 spliceosomal RNA [K14277]
* 120519343: U2 spliceosomal RNA [K14277]
* 120519344: U2 spliceosomal RNA [K14277]
* 120519345: U2 spliceosomal RNA [K14277]
* 120519346: U2 spliceosomal RNA [K14277]
* 120519353: U2 spliceosomal RNA [K14277]
* 120519355: U2 spliceosomal RNA [K14277]
* 120519356: U2 spliceosomal RNA [K14277]
* 120519357: U2 spliceosomal RNA [K14277]
* 120519358: U2 spliceosomal RNA [K14277]
* 120519366: U2 spliceosomal RNA [K14277]
* 120519393: U2 spliceosomal RNA [K14277]
* 120519394: U2 spliceosomal RNA [K14277]
* 120519395: U2 spliceosomal RNA [K14277]
* 120519397: U2 spliceosomal RNA [K14277]
* 120519398: U2 spliceosomal RNA [K14277]
* 120519399: U2 spliceosomal RNA [K14277]
* 120519400: U2 spliceosomal RNA [K14277]
* 120519401: U2 spliceosomal RNA [K14277]
* 120519402: U2 spliceosomal RNA [K14277]
* 120519403: U2 spliceosomal RNA [K14277]
* 120519404: U2 spliceosomal RNA [K14277]
* 120519405: U2 spliceosomal RNA [K14277]
* 120519406: U2 spliceosomal RNA [K14277]
* 120519411: U2 spliceosomal RNA [K14277]
* 120519417: U2 spliceosomal RNA [K14277]
* 120519418: U2 spliceosomal RNA [K14277]
* 120519419: U2 spliceosomal RNA [K14277]
* 120519420: U2 spliceosomal RNA [K14277]
* 120519421: U2 spliceosomal RNA [K14277]
* 120519422: U2 spliceosomal RNA [K14277]
* 120519423: U2 spliceosomal RNA [K14277]
* 120519425: U2 spliceosomal RNA [K14277]
* 120519426: U2 spliceosomal RNA [K14277]
* 120519427: U2 spliceosomal RNA [K14277]
* 120519428: U2 spliceosomal RNA [K14277]
* 120519429: U2 spliceosomal RNA [K14277]
* 120519430: U2 spliceosomal RNA [K14277]
* 120519431: U2 spliceosomal RNA [K14277]
* 120519432: U2 spliceosomal RNA [K14277]
* 120519433: U2 spliceosomal RNA [K14277]
* 120519434: U2 spliceosomal RNA [K14277]
* 120519436: U2 spliceosomal RNA [K14277]
* 120519437: U2 spliceosomal RNA [K14277]
* 120519438: U2 spliceosomal RNA [K14277]
* 120519439: U2 spliceosomal RNA [K14277]
* 120519440: U2 spliceosomal RNA [K14277]
* 120519441: U2 spliceosomal RNA [K14277]
* 120519442: U2 spliceosomal RNA [K14277]
* 120519443: U2 spliceosomal RNA [K14277]
* 120519444: U2 spliceosomal RNA [K14277]
* 120519445: U2 spliceosomal RNA [K14277]
* 120519447: U2 spliceosomal RNA [K14277]
* 120519448: U2 spliceosomal RNA [K14277]
* 120519449: U2 spliceosomal RNA [K14277]
* 120519450: U2 spliceosomal RNA [K14277]
* 120519451: U2 spliceosomal RNA [K14277]
* 120519452: U2 spliceosomal RNA [K14277]
* 120519453: U2 spliceosomal RNA [K14277]
* 120519454: U2 spliceosomal RNA [K14277]
* 120519455: U2 spliceosomal RNA [K14277]
* 120519456: U2 spliceosomal RNA [K14277]
* 120519457: U2 spliceosomal RNA [K14277]
* 120519458: U2 spliceosomal RNA [K14277]
* 120519459: U2 spliceosomal RNA [K14277]
* 120519460: U2 spliceosomal RNA [K14277]
* 120519461: U2 spliceosomal RNA [K14277]
* 120519463: U2 spliceosomal RNA [K14277]
* 120519464: U2 spliceosomal RNA [K14277]
* 120519465: U2 spliceosomal RNA [K14277]
* 120519466: U2 spliceosomal RNA [K14277]
* 120519467: U2 spliceosomal RNA [K14277]
* 120519485: U2 spliceosomal RNA [K14277]
* 120519487: U2 spliceosomal RNA [K14277]
* 120519488: U2 spliceosomal RNA [K14277]
* 120519490: U2 spliceosomal RNA [K14277]
* 120519491: U2 spliceosomal RNA [K14277]
* 120519626: U2 spliceosomal RNA [K14277]
* 120519627: U2 spliceosomal RNA [K14277]
* 120519629: U2 spliceosomal RNA [K14277]
* 120519630: U2 spliceosomal RNA [K14277]
* 120519631: U2 spliceosomal RNA [K14277]
* 120519632: U2 spliceosomal RNA [K14277]
* 120519633: U2 spliceosomal RNA [K14277]
* 120519634: U2 spliceosomal RNA [K14277]
* 120519635: U2 spliceosomal RNA [K14277]
* 120519636: U2 spliceosomal RNA [K14277]
* 120519637: U2 spliceosomal RNA [K14277]
* 120519638: U2 spliceosomal RNA [K14277]
* 120519639: U2 spliceosomal RNA [K14277]
* 120519640: U2 spliceosomal RNA [K14277]
* 120519641: U2 spliceosomal RNA [K14277]
* 120519642: U2 spliceosomal RNA [K14277]
* 120519643: U2 spliceosomal RNA [K14277]
* 120519645: U2 spliceosomal RNA [K14277]
* 120519647: U2 spliceosomal RNA [K14277]
* 120519650: U2 spliceosomal RNA [K14277]
* 120519653: U2 spliceosomal RNA [K14277]
* 120519654: U2 spliceosomal RNA [K14277]
* 120519702: U2 spliceosomal RNA [K14277]
* 120519730: U2 spliceosomal RNA [K14277]
* 120519731: U2 spliceosomal RNA [K14277]
* 120519732: U2 spliceosomal RNA [K14277]
* 120519733: U2 spliceosomal RNA [K14277]
* 120519734: U2 spliceosomal RNA [K14277]
* 120519735: U2 spliceosomal RNA [K14277]
* 120519736: U2 spliceosomal RNA [K14277]
* 120519737: U2 spliceosomal RNA [K14277]
* 120519738: U2 spliceosomal RNA [K14277]
* 120519739: U2 spliceosomal RNA [K14277]
* 120519740: U2 spliceosomal RNA [K14277]
* 120519741: U2 spliceosomal RNA [K14277]
* 120519742: U2 spliceosomal RNA [K14277]
* 120519743: U2 spliceosomal RNA [K14277]
* 120519744: U2 spliceosomal RNA [K14277]
* 120519745: U2 spliceosomal RNA [K14277]
* 120519746: U2 spliceosomal RNA [K14277]
* 120519747: U2 spliceosomal RNA [K14277]
* 120519748: U2 spliceosomal RNA [K14277]
* 120519749: U2 spliceosomal RNA [K14277]
* 120519750: U2 spliceosomal RNA [K14277]
* 120519751: U2 spliceosomal RNA [K14277]
* 120519752: U2 spliceosomal RNA [K14277]
* 120519753: U2 spliceosomal RNA [K14277]
* 120519754: U2 spliceosomal RNA [K14277]
* 120519759: U2 spliceosomal RNA [K14277]
* 120519761: U2 spliceosomal RNA [K14277]
* 120519762: U2 spliceosomal RNA [K14277]
* 120519812: U2 spliceosomal RNA [K14277]
* 120519813: U2 spliceosomal RNA [K14277]
* 120519814: U2 spliceosomal RNA [K14277]
* 120519815: U2 spliceosomal RNA [K14277]
* 120519816: U2 spliceosomal RNA [K14277]
* 120519819: U2 spliceosomal RNA [K14277]
* 120519822: U2 spliceosomal RNA [K14277]
* 120519823: U2 spliceosomal RNA [K14277]
* 120519824: U2 spliceosomal RNA [K14277]
* 120519826: U2 spliceosomal RNA [K14277]
* 120519827: U2 spliceosomal RNA [K14277]
* 120519828: U2 spliceosomal RNA [K14277]
* 120520241: U2 spliceosomal RNA [K14277]
* 120521029: U2 spliceosomal RNA [K14277]
* 120521831: U2 spliceosomal RNA [K14277]
* 120521833: U2 spliceosomal RNA [K14277]
* 120521835: U2 spliceosomal RNA [K14277]
* 120521837: U2 spliceosomal RNA [K14277]
* 120521924: U2 spliceosomal RNA [K14277]
* 120522035: U2 spliceosomal RNA [K14277]
* 120522037: U2 spliceosomal RNA [K14277]
* 120522039: U2 spliceosomal RNA [K14277]
* 120522040: U2 spliceosomal RNA [K14277]
* 120522041: U2 spliceosomal RNA [K14277]
* 120522042: U2 spliceosomal RNA [K14277]
* 120522043: U2 spliceosomal RNA [K14277]
* 120522045: U2 spliceosomal RNA [K14277]
* 120522046: U2 spliceosomal RNA [K14277]
* 120522050: U2 spliceosomal RNA [K14277]
* 120522051: U2 spliceosomal RNA [K14277]
* 120522052: U2 spliceosomal RNA [K14277]
* 120522053: U2 spliceosomal RNA [K14277]
* 120522156: U2 spliceosomal RNA [K14277]
* 120522523: U2 spliceosomal RNA [K14277]
* 120522524: U2 spliceosomal RNA [K14277]
* 120522525: U2 spliceosomal RNA [K14277]
* 120524722: U2 spliceosomal RNA [K14277]
* 120524726: U2 spliceosomal RNA [K14277]
* 120526960: U2 spliceosomal RNA [K14277]
* 120529177: U2 spliceosomal RNA [K14277]
* 120529181: U2 spliceosomal RNA [K14277]
* 120530418: U2 spliceosomal RNA [K14277]
* 120530419: U2 spliceosomal RNA [K14277]
* 120534776: U2 spliceosomal RNA [K14277]
* 120534777: U2 spliceosomal RNA [K14277]
* 120534778: U2 spliceosomal RNA [K14277]
* 120534782: U2 spliceosomal RNA [K14277]
* 120534797: U2 spliceosomal RNA [K14277]
* 120534798: U2 spliceosomal RNA [K14277]
* 120534799: U2 spliceosomal RNA [K14277]
* 120534800: U2 spliceosomal RNA [K14277]
* 120536111: U2 spliceosomal RNA [K14277]
* 120538410: U2 spliceosomal RNA [K14277]
* 120538413: U2 spliceosomal RNA [K14277]
* 120543433: U2 spliceosomal RNA [K14277]
* 120543435: U2 spliceosomal RNA [K14277]
* 120517048: U5 spliceosomal RNA [K14279]
* 120517049: U5 spliceosomal RNA [K14279]
* 120517050: U5 spliceosomal RNA [K14279]
* 120517051: U5 spliceosomal RNA [K14279]
* 120517052: U5 spliceosomal RNA [K14279]
* 120517053: U5 spliceosomal RNA [K14279]
* 120517054: U5 spliceosomal RNA [K14279]
* 120518235: U5 spliceosomal RNA [K14279]
* 120519263: U5 spliceosomal RNA [K14279]
* 120519264: U5 spliceosomal RNA [K14279]
* 120519265: U5 spliceosomal RNA [K14279]
* 120519266: U5 spliceosomal RNA [K14279]
* 120519267: U5 spliceosomal RNA [K14279]
* 120519268: U5 spliceosomal RNA [K14279]
* 120519269: U5 spliceosomal RNA [K14279]
* 120519270: U5 spliceosomal RNA [K14279]
* 120519271: U5 spliceosomal RNA [K14279]
* 120520267: U5 spliceosomal RNA [K14279]
* 120520268: U5 spliceosomal RNA [K14279]
* 120520269: U5 spliceosomal RNA [K14279]
* 120520270: U5 spliceosomal RNA [K14279]
* 120520271: U5 spliceosomal RNA [K14279]
* 120520272: U5 spliceosomal RNA [K14279]
* 120520274: U5 spliceosomal RNA [K14279]
* 120520275: U5 spliceosomal RNA [K14279]
* 120520485: U5 spliceosomal RNA [K14279]
* 120520486: U5 spliceosomal RNA [K14279]
* 120520487: U5 spliceosomal RNA [K14279]
* 120520488: U5 spliceosomal RNA [K14279]
* 120520489: U5 spliceosomal RNA [K14279]
* 120520491: U5 spliceosomal RNA [K14279]
* 120520492: U5 spliceosomal RNA [K14279]
* 120520494: U5 spliceosomal RNA [K14279]
* 120520495: U5 spliceosomal RNA [K14279]
* 120520910: U5 spliceosomal RNA [K14279]
* 120520911: U5 spliceosomal RNA [K14279]
* 120520912: U5 spliceosomal RNA [K14279]
* 120520914: U5 spliceosomal RNA [K14279]
* 120520916: U5 spliceosomal RNA [K14279]
* 120520917: U5 spliceosomal RNA [K14279]
* 120520918: U5 spliceosomal RNA [K14279]
* 120520919: U5 spliceosomal RNA [K14279]
* 120521010: U5 spliceosomal RNA [K14279]
* 120521011: U5 spliceosomal RNA [K14279]
* 120521012: U5 spliceosomal RNA [K14279]
* 120521013: U5 spliceosomal RNA [K14279]
* 120521015: U5 spliceosomal RNA [K14279]
* 120521016: U5 spliceosomal RNA [K14279]
* 120521017: U5 spliceosomal RNA [K14279]
* 120521018: U5 spliceosomal RNA [K14279]
* 120521019: U5 spliceosomal RNA [K14279]
* 120521077: U5 spliceosomal RNA [K14279]
* 120521078: U5 spliceosomal RNA [K14279]
* 120521079: U5 spliceosomal RNA [K14279]
* 120521081: U5 spliceosomal RNA [K14279]
* 120521082: U5 spliceosomal RNA [K14279]
* 120521083: U5 spliceosomal RNA [K14279]
* 120521084: U5 spliceosomal RNA [K14279]
* 120521085: U5 spliceosomal RNA [K14279]
* 120521086: U5 spliceosomal RNA [K14279]
* 120521087: U5 spliceosomal RNA [K14279]
* 120521088: U5 spliceosomal RNA [K14279]
* 120521089: U5 spliceosomal RNA [K14279]
* 120521090: U5 spliceosomal RNA [K14279]
* 120521092: U5 spliceosomal RNA [K14279]
* 120521093: U5 spliceosomal RNA [K14279]
* 120521103: U5 spliceosomal RNA [K14279]
* 120521104: U5 spliceosomal RNA [K14279]
* 120521105: U5 spliceosomal RNA [K14279]
* 120521106: U5 spliceosomal RNA [K14279]
* 120521107: U5 spliceosomal RNA [K14279]
* 120521108: U5 spliceosomal RNA [K14279]
* 120521109: U5 spliceosomal RNA [K14279]
* 120521110: U5 spliceosomal RNA [K14279]
* 120521111: U5 spliceosomal RNA [K14279]
* 120521112: U5 spliceosomal RNA [K14279]
* 120521114: U5 spliceosomal RNA [K14279]
* 120521115: U5 spliceosomal RNA [K14279]
* 120521116: U5 spliceosomal RNA [K14279]
* 120521117: U5 spliceosomal RNA [K14279]
* 120521118: U5 spliceosomal RNA [K14279]
* 120521119: U5 spliceosomal RNA [K14279]
* 120521120: U5 spliceosomal RNA [K14279]
* 120521121: U5 spliceosomal RNA [K14279]
* 120521122: U5 spliceosomal RNA [K14279]
* 120521123: U5 spliceosomal RNA [K14279]
* 120521127: U5 spliceosomal RNA [K14279]
* 120521128: U5 spliceosomal RNA [K14279]
* 120521129: U5 spliceosomal RNA [K14279]
* 120521423: U5 spliceosomal RNA [K14279]
* 120521424: U5 spliceosomal RNA [K14279]
* 120521425: U5 spliceosomal RNA [K14279]
* 120521426: U5 spliceosomal RNA [K14279]
* 120521427: U5 spliceosomal RNA [K14279]
* 120521428: U5 spliceosomal RNA [K14279]
* 120521429: U5 spliceosomal RNA [K14279]
* 120521430: U5 spliceosomal RNA [K14279]
* 120521431: U5 spliceosomal RNA [K14279]
* 120521432: U5 spliceosomal RNA [K14279]
* 120521433: U5 spliceosomal RNA [K14279]
* 120521434: U5 spliceosomal RNA [K14279]
* 120521435: U5 spliceosomal RNA [K14279]
* 120521568: U5 spliceosomal RNA [K14279]
* 120521569: U5 spliceosomal RNA [K14279]
* 120521570: U5 spliceosomal RNA [K14279]
* 120521571: U5 spliceosomal RNA [K14279]
* 120521572: U5 spliceosomal RNA [K14279]
* 120521573: U5 spliceosomal RNA [K14279]
* 120521574: U5 spliceosomal RNA [K14279]
* 120521575: U5 spliceosomal RNA [K14279]
* 120521576: U5 spliceosomal RNA [K14279]
* 120521577: U5 spliceosomal RNA [K14279]
* 120521578: U5 spliceosomal RNA [K14279]
* 120521850: U5 spliceosomal RNA [K14279]
* 120521851: U5 spliceosomal RNA [K14279]
* 120521852: U5 spliceosomal RNA [K14279]
* 120521853: U5 spliceosomal RNA [K14279]
* 120521854: U5 spliceosomal RNA [K14279]
* 120521856: U5 spliceosomal RNA [K14279]
* 120521857: U5 spliceosomal RNA [K14279]
* 120521858: U5 spliceosomal RNA [K14279]
* 120521859: U5 spliceosomal RNA [K14279]
* 120521860: U5 spliceosomal RNA [K14279]
* 120521861: U5 spliceosomal RNA [K14279]
* 120521862: U5 spliceosomal RNA [K14279]
* 120521863: U5 spliceosomal RNA [K14279]
* 120522488: U5 spliceosomal RNA [K14279]
* 120522489: U5 spliceosomal RNA [K14279]
* 120522490: U5 spliceosomal RNA [K14279]
* 120522491: U5 spliceosomal RNA [K14279]
* 120522492: U5 spliceosomal RNA [K14279]
* 120522498: U5 spliceosomal RNA [K14279]
* 120522501: U5 spliceosomal RNA [K14279]
* 120522643: U5 spliceosomal RNA [K14279]
* 120522644: U5 spliceosomal RNA [K14279]
* 120522646: U5 spliceosomal RNA [K14279]
* 120522719: U5 spliceosomal RNA [K14279]
* 120522720: U5 spliceosomal RNA [K14279]
* 120522722: U5 spliceosomal RNA [K14279]
* 120522723: U5 spliceosomal RNA [K14279]
* 120522724: U5 spliceosomal RNA [K14279]
* 120522725: U5 spliceosomal RNA [K14279]
* 120522726: U5 spliceosomal RNA [K14279]
* 120522727: U5 spliceosomal RNA [K14279]
* 120522728: U5 spliceosomal RNA [K14279]
* 120522729: U5 spliceosomal RNA [K14279]
* 120522730: U5 spliceosomal RNA [K14279]
* 120522731: U5 spliceosomal RNA [K14279]
* 120522732: U5 spliceosomal RNA [K14279]
* 120522733: U5 spliceosomal RNA [K14279]
* 120522735: U5 spliceosomal RNA [K14279]
* 120522736: U5 spliceosomal RNA [K14279]
* 120522737: U5 spliceosomal RNA [K14279]
* casc3 (120517174): protein CASC3 [K14323]
* srsf9 (120540744): serine/arginine-rich splicing factor 9 [K21123]
* cwc25 (120517747): pre-mRNA-splicing factor CWC25 [K28450]
* yju2 (120537776): splicing factor YJU2 [K28527]
